One subsystem of 1499973.35 (emmamglass/ProbioticsAndWomensHealth), a genome-scale metabolic model of Escherichia marmotae: 12 reactions and 21 genes.
The model file names no subsystems; reactions are grouped by the subsystem or pathway that their identifiers have in BiGG, VMH, KEGG or MetaCyc, so a group may be only a fragment of its pathway.
Gene identifiers with a prefix, such as ecg:E2348C_3172, appear to be sequence matches in KEGG and can belong to other species.

- Glyceraldehyde3-phosphate + Glycerone-phosphate ⇌ D-fructose-1,6-bisphosphate in the cytosol. Fructose-Bisphosphate Aldolase, Putative (EC 4.1.2.13), encoded by ecg:E2348C_3172 or eco:b2097.
- D-fructose-6-phosphate + ATP ⇌ ADP + H+ + D-fructose-1,6-bisphosphate in the cytosol. Phosphofructokinase (EC 2.7.1.11), encoded by ema:C1192_03675 or ema:C1192_17785.
- H2O + D-fructose-1,6-bisphosphate ⇌ Phosphate + D-fructose-6-phosphate in the cytosol. Fructose-1,6-Bisphosphatase, Putative / D-Fructose-1,6-Bisphosphate 1-Phosphohydrolase, Putative / Fbpase, Putative (EC 3.1.3.11), encoded by efe:EFER_4310 or ema:C1192_17830 or ema:C1192_20920.
- Coenzyme F420 + ATP + L-Glutamate → 5-O-({[(2S)-1-{[(1S)-1-carboxylato-4-{[(1S)-1-carboxylato-4-{[(1S)-1,3-dicarboxylatopropyl]amino}-4-oxobutyl]amino}-4-oxobutyl]amino}-1-oxopropan-2-yl]oxy}phosphinato)-1-deoxy-1-(8-hydroxy-2,4-dioxo-2H-pyrimido[4,5-b]quinolin-3-id-10(4H)-yl)-D-ribitol + ADP + Phosphate + H+ in the cytosol. L-glutamate:coenzyme gamma-F420-2 (ADP-forming) (EC 6.3.2.32), encoded by cman:A9D14_02485.
- H4MPT + L-Serine ⇌ 5,10-Methylenetetrahydromethanopterin + H2O + Glycine in the cytosol. 5,10-methylenetetrahydromethanopterin:glycine hydroxymethyltransferase (EC 2.1.2.-, 2.1.2.1), encoded by aji:C0Z10_10315 or efe:EFER_0634.
- 7,8-didemethyl-8-hydroxy-5-deazariboflavin + lactyl-(2)-diphospho-(5')-guanosine → 10-[(2S,3S,4R)-5-{[(1S)-1-carboxylatoethyl phosphonato]oxy}-2,3,4-trihydroxypentyl]-8-hydroxy- 2,4-dioxo-2H,3H,4H,10H-pyrimido[4,5-b]quinolin-3-ide + H+ + GMP in the cytosol. (2S)-Lactyl-2-Diphospho-5'-Guanosine:7,8-Didemethyl-8-Hydroxy-5-Deazariboflavin Lactylphosphotransferase (EC 2.7.8.28), encoded by mfv:Mfer_0319.
- H+ + Coenzyme F420 + H2 ⇌ Reduced coenzyme F420 in the cytosol. Hydrogen:Coenzyme F420 Oxidoreductase (EC 1.12.98.1), encoded by rci:RCIA172 or mig:Metig_1794 or daf:Desaf_1040.
- CO2 + 3 H+ + Reducedferredoxin ⇌ H2O + CO + Oxidizedferredoxin in the cytosol. carbon-monoxide,water:ferredoxin oxidoreductase (EC 1.2.7.4), encoded by dhy:DESAM_22496 or shal:SHALO_1293.
- S-(Hydroxymethyl)glutathione + NAD ⇌ S-Formylglutathione + NADH + H+ in the cytosol. RXN-2962 (EC 1.-.-.-, 1.1.1.284), encoded by ema:C1192_10880.
- H2O + S-Formylglutathione ⇌ GSH + Formate + H+ in the cytosol. S-FORMYLGLUTATHIONE-HYDROLASE-RXN (EC 3.1.2.12), encoded by ema:C1192_01170.
- NADP + Formate → NADPH + CO2 in the cytosol. Formate dehydrogenase (NADP+) (EC 1.17.1.10, 1.2.1.43), encoded by gsu:GSU0509 or dax:FDQ92_14660.
- Formylmethanofuran + H2O ⇌ Methanofuran + Formate in the cytosol. rxn07849 (EC 1.2.99.5), encoded by afu:AF_0433.

Subsystem: Methane metabolism